Arginine and proline metabolism in Brachyspira aalborgi PC2777IV
Subsystem of AGORA2 Brachyspira aalborgi PC2777IV, a genome-scale metabolic model of Brachyspira aalborgi PC2777IV, version 2.01. It holds 13 reactions and 13 genes.

- 5-Deoxyadenosine + H2O → 5-deoxyribose + Adenine in the cytosol. 5-deoxyadenosine nuclosidase, no gene assigned.
- N(2)-acetyl-L-ornithine + 2-Oxoglutarate ⇌ 2-acetamido-5-oxopentanoate + L-glutamate in the cytosol. acetylornithine transaminase (EC 2.6.1.11), encoded by Brachyspira_aalborgi_PC2777IV__.RAST.CDS.237.
- ATP + L-glutamate → ADP + L-Glutamate 5-phosphate in the cytosol. glutamate 5-kinase (EC 2.7.2.11), encoded by Brachyspira_aalborgi_PC2777IV__.RAST.CDS.723.
- L-Glutamate 5-phosphate + H+ + NADPH ⇌ L-Glutamate 5-semialdehyde + NADP+ + phosphate in the cytosol. Glutamate-5-semialdehyde dehydrogenase, reversible (EC 1.2.1.41), encoded by Brachyspira_aalborgi_PC2777IV__.RAST.CDS.805.
- N(2)-acetyl-L-ornithine + L-glutamate ⇌ N-acetyl-L-glutamate(2-) + Ornithine in the cytosol. ornithine transacetylase (EC 2.3.1.35), encoded by Brachyspira_aalborgi_PC2777IV__.RAST.CDS.1180 or Brachyspira_aalborgi_PC2777IV__.RAST.CDS.239.
- N-acetyl-L-glutamate(2-) + ATP → N-acetyl-L-gamma-glutamyl phosphate(3-) + ADP in the cytosol. acetylglutamate kinase (EC 2.7.2.8), encoded by Brachyspira_aalborgi_PC2777IV__.RAST.CDS.238.
- 2-Oxoglutarate + erythro-4-hydroxy-L-glutamate(1-) → 4-hydroxy-2-oxoglutarate(2-) + L-glutamate in the cytosol. L-Erythro-4-Hydroxyglutamate:2-Oxoglutarate Aminotransferase (EC 2.6.1.1), encoded by Brachyspira_aalborgi_PC2777IV__.RAST.CDS.1427 or Brachyspira_aalborgi_PC2777IV__.RAST.CDS.2301.
- 4-hydroxy-2-oxoglutarate(2-) ⇌ glyoxylate + Pyruvate in the cytosol. 2-dehydro-3-deoxy-phosphogluconate aldolase (EC 4.1.2.14), encoded by Brachyspira_aalborgi_PC2777IV__.RAST.CDS.361 and Brachyspira_aalborgi_PC2777IV__.RAST.CDS.361.
- 5-Methylthioadenosine + H2O → 5-Methylthio-D-ribose + Adenine in the cytosol. methylthioadenosine nucleosidase (EC 3.2.2.16), encoded by Brachyspira_aalborgi_PC2777IV__.RAST.CDS.596 and Brachyspira_aalborgi_PC2777IV__.RAST.CDS.596.
- 5-Methylthio-D-ribose + ATP → 5-Methylthio-5-deoxy-D-ribose 1-phosphate + ADP + H+ in the cytosol. 5-methylthioribose kinase (EC 2.7.1.100), encoded by Brachyspira_aalborgi_PC2777IV__.RAST.CDS.798.
- 5-Methylthio-5-deoxy-D-ribose 1-phosphate ⇌ 5-Methylthio-5-deoxy-D-ribulose 1-phosphate in the cytosol. 5-Methylthioribose-1-Phosphate Isomerase (EC 5.3.1.23), encoded by Brachyspira_aalborgi_PC2777IV__.RAST.CDS.800.
- NADP+ + L-proline ⇌ 1-Pyrroline-5-carboxylate + 2 H+ + NADPH in the cytosol. L-ProlineNADP+ 5-oxidoreductase (EC 1.5.1.2), encoded by Brachyspira_aalborgi_PC2777IV__.RAST.CDS.822.
- NAD+ + L-proline → 1-Pyrroline-5-carboxylate + 2 H+ + NADH in the cytosol. L-ProlineNAD+ 5-Oxidoreductase (EC 1.5.1.2, 1.5.99.8), encoded by Brachyspira_aalborgi_PC2777IV__.RAST.CDS.822.